Phenylalanine, tyrosine and tryptophan biosynthesis - Peptoniphilus harei
KEGG pathway phar00400
Organism: Peptoniphilus harei (Prokaryotes > Bacteria > other Bacillota > Peptoniphilus)
Derived from the reference map by orthology, which does not show that the pathway is active here.
Class: Metabolism > Amino acid metabolism

Shikimate pathway, phosphoenolpyruvate + erythrose-4P => chorismate (module M00022, partly present):
Step 1: Phosphoenolpyruvate + D-Erythrose 4-phosphate => 2-Dehydro-3-deoxy-D-arabino-heptonate 7-phosphate. Phosphoenolpyruvate + D-Erythrose 4-phosphate + H2O <=> 2-Dehydro-3-deoxy-D-arabino-heptonate 7-phosphate + Orthophosphate (R01826, EC 2.5.1.54). Catalysed by 3-deoxy-7-phosphoheptulonate synthase: aroF (NCTC13077_00912).
Step 2: 2-Dehydro-3-deoxy-D-arabino-heptonate 7-phosphate => 3-Dehydroquinate. 2-Dehydro-3-deoxy-D-arabino-heptonate 7-phosphate <=> 3-Dehydroquinate + Orthophosphate (R03083, EC 4.2.3.4). Catalysed by 3-dehydroquinate synthase: aroB (NCTC13077_00918).
Step 3: 3-Dehydroquinate <=> 3-Dehydroshikimate. 3-Dehydroquinate <=> 3-Dehydroshikimate + H2O (R03084, EC 4.2.1.10). Catalysed by 3-dehydroquinate dehydratase II: aroQ (NCTC13077_00914).
Step 4: 3-Dehydroshikimate <=> Shikimate. Reaction R02413. No gene is listed for this step.
Step 5: Shikimate => Shikimate 3-phosphate. Reaction R02412. No gene is listed for this step.
Step 6: Shikimate 3-phosphate <=> 5-O-(1-Carboxyvinyl)-3-phosphoshikimate. Phosphoenolpyruvate + Shikimate 3-phosphate <=> Orthophosphate + 5-O-(1-Carboxyvinyl)-3-phosphoshikimate (R03460, EC 2.5.1.19). Catalysed by 3-phosphoshikimate 1-carboxyvinyltransferase: aroA (NCTC13077_00917).
Step 7: 5-O-(1-Carboxyvinyl)-3-phosphoshikimate => Chorismate. 5-O-(1-Carboxyvinyl)-3-phosphoshikimate <=> Chorismate + Orthophosphate (R01714, EC 4.2.3.5). Catalysed by chorismate synthase: aroC (NCTC13077_00916).

Further reactions:
Phenylpyruvate <=> L-Phenylalanine. L-Phenylalanine + 2-Oxoglutarate <=> Phenylpyruvate + L-Glutamate (R00694, EC 2.6.1.1). Catalysed by aspartate aminotransferase: NCTC13077_00461, aspC (NCTC13077_01602).
3-(4-Hydroxyphenyl)pyruvate <=> L-Tyrosine. L-Tyrosine + 2-Oxoglutarate <=> 3-(4-Hydroxyphenyl)pyruvate + L-Glutamate (R00734, EC 2.6.1.1). Catalysed by aspartate aminotransferase: NCTC13077_00461, aspC.
